Pyruvate fermentation in Pilibacter termitis

Class: Fermentation. Proteins placed by automatic annotation (unreviewed entries).

Sub-pathway: formate from pyruvate
Step 1 of 1: formate C-acetyltransferase (EC 2.3.1.54). Genes: SAMN02745116_00118 (A0A1T4K6U0)
  formate + acetyl-CoA = pyruvate + CoA [RHEA:11844]
